16bestgem Nannochloropsis gaditana: D-myo-inositol (1,4,5)-trisphosphate biosynthesis
Organism: Microchloropsis gaditana
4 reactions and 19 genes.

reaction | equation | compartment | EC | gene rule | PMID
2.7.8.11-RXN: cdp-diacylglycerol-inositol 3-phosphatidyltransferase | a CDP-diacylglycerol + myo-inositol → a 1-phosphatidyl-1D-myo-inositol + CMP + H+ | cytosol | - | (Naga_100199g9 and Naga_101646g1) or (Naga_100199g9) or (Naga_101646g1) | -
1-PHOSPHATIDYLINOSITOL-KINASE-RXN: phosphatidylinositol kinase | a 1-phosphatidyl-1D-myo-inositol + ATP → ADP + H+ + a 1-phosphatidyl-1D-myo-inositol 4-phosphate | cytosol | - | (Naga_100122g14) or (Naga_100022g28) or (Naga_100005g57) or (Naga_100001g222) or (Naga_100176g4) or (Naga_100272g8) or (Naga_100012g73) or (Naga_101049g1) | -
2.7.1.68-RXN: phosphatidylinositol-4-phosphate 5-kinase its3 | a 1-phosphatidyl-1D-myo-inositol 4-phosphate + ATP → a 1-phosphatidyl-1D-myo-inositol 4,5-bisphosphate + ADP + H+ | cytosol | - | (Naga_100026g59) or (Naga_100025g34) or (Naga_100004g34) or (Naga_100093g13) or (Naga_100017g60 and Naga_100007g20 and Naga_100026g59) or (Naga_100031g32) or (Naga_100032g49) or (Naga_100017g60) | -
3.1.4.11-RXN: 1-phosphatidyl-1D-myo-inositol-4,5-bisphosphate inositoltrisphosphohydrolase | a 1-phosphatidyl-1D-myo-inositol 4,5-bisphosphate + H2O → a 1,2-diacyl-sn-glycerol + D-myo-inositol (1,4,5)-trisphosphate + H+ | cytosol | - | Naga_100007g61 | -

Genes: Naga_100122g14, Naga_100022g28, Naga_100005g57, Naga_100001g222, Naga_100176g4, Naga_100272g8, Naga_100012g73, Naga_101049g1, Naga_100026g59, Naga_100025g34, Naga_100004g34, Naga_100093g13, Naga_100017g60, Naga_100007g20, Naga_100031g32, Naga_100032g49, Naga_100199g9, Naga_101646g1, Naga_100007g61